EMBL GEMs Pseudoalteromonas spongiae UST010723 006: Folate Metabolism
Organism: Pseudoalteromonas spongiae UST010723 006
11 reactions and 12 genes.
The model file names no subsystems; reactions are grouped by the subsystem or pathway that their identifiers have in BiGG, VMH, KEGG or MetaCyc, so a group may be only a fragment of its pathway.

1. Alkaline phosphatase  Dihydroneopterin, EC 3.1.3.1
   2-Amino-4-hydroxy-6-(erythro-1,2,3-trihydroxypropyl)dihydropteridine triphosphate + 3 H2O → Dihydroneopterin + 2 H+ + 3 Phosphate  (cytosol)
   Genes: WP_010561724.1 or WP_040642556.1

2. Dihydrofolate reductase
   7,8-Dihydrofolate + NADP+ ⇌ NADPH + Folate  (cytosol)
   Genes: WP_010560929.1

3. Glycolaldehyde dehydrogenase, EC 1.2.1.21
   Glycolaldehyde + H2O + NAD+ → Glycolate + 2 H+ + NADH  (cytosol)

4. 2-amino-4-hydroxy-6-hydroxymethyldihydropteridine diphosphokinase
   ATP + 2 Amino 4 hydroxy 6 hydroxymethyl 7 8 dihydropteridine → AMP + H+ + 2 Amino 4 hydroxy 6 hydroxymethyl 7 8 dihydropteridine diphosphate  (cytosol)

5. Dihydropteroate synthase, EC 2.5.1.15
   4-Aminobenzoate + 2 Amino 4 hydroxy 6 hydroxymethyl 7 8 dihydropteridine diphosphate → Dihydropteroate + Diphosphate  (cytosol)
   Genes: WP_010560482.1

6. Aminomethyltransferase, EC 2.1.2.10
   5-Formyltetrahydrofolate + H+ → H2O + 5,10-Methenyltetrahydrofolate  (cytosol)
   Genes: WP_010561824.1

7. Methenyltetrahydrofolate cyclohydrolase, EC 3.5.4.9
   H2O + 5,10-Methenyltetrahydrofolate ⇌ 10-Formyltetrahydrofolate + H+  (cytosol)
   Genes: WP_010559668.1

8. Formyltetrahydrofolate deformylase, EC 3.5.1.10
   10-Formyltetrahydrofolate + H2O → Formate + H+ + 5,6,7,8-Tetrahydrofolate  (cytosol)
   Genes: WP_010561879.1

9. Glycine Cleavage System, EC 2.1.2.10
   Glycine + NAD+ + 5,6,7,8-Tetrahydrofolate → CO2 + 5,10-Methylenetetrahydrofolate + NADH + Ammonium  (cytosol)
   Genes: WP_010558680.1 and WP_010558681.1 and WP_010558682.1 and WP_010561735.1

10. Methylenetetrahydrofolate dehydrogenase (NADP), EC 1.5.1.5
   5,10-Methylenetetrahydrofolate + NADP+ ⇌ 5,10-Methenyltetrahydrofolate + NADPH  (cytosol)
   Genes: WP_010559668.1

11. Tetrahydrofolate aminomethyltransferase, EC 2.1.2.10
   H2O + 5,10-Methenyltetrahydrofolate → 5-Formyltetrahydrofolate + H+  (cytosol)
   Genes: WP_010561692.1

Genes: WP_010561724.1, WP_040642556.1, WP_010560929.1, WP_010560482.1, WP_010561824.1, WP_010561879.1, WP_010558680.1, WP_010558681.1, WP_010558682.1, WP_010561735.1, WP_010559668.1, WP_010561692.1